Mureine biosynthesis in Aeoliella mucimassa Pan181

Genome GCF_007748035.1 (Planctomycetota); 4 of 11 orthologous groups present.

- MurB, UDP-N-acetylmuramate dehydrogenase (COG0812; 1.3.1.98): Pan181_RS08555 (WP_145246430.1, 292 aa)
- MurE, UDP-N-acetylmuramyl tripeptide synthase (COG0769; EC 6.3.2.13): Pan181_RS19930 (WP_145249414.1, 486 aa)
- Rfe, UDP-N-acetylmuramyl pentapeptide phosphotransferase/UDP-N-acetylglucosamine-1-phosphate transferase (COG0472; EC 2.7.8.13): Pan181_RS22670 (WP_145250584.1, 533 aa)
- MurG, UDP-N-acetylglucosamine:LPS N-acetylglucosamine transferase (COG0707; EC 2.4.1.227): Pan181_RS19925 (WP_145249412.1, 378 aa)
Not found in this genome: MurA (COG0766), MurC (COG0773), MurD (COG0771), MurF (COG0770), MurI (COG0796), DdlA (COG1181), Alr (COG0787)
